Phenylalanine, tyrosine and tryptophan biosynthesis - Corylus avellana (European hazelnut)
KEGG pathway cave00400
Organism: Corylus avellana (European hazelnut) (Eukaryotes > Plants > Eudicots > Birch family)
Derived from the reference map by orthology, which does not show that the pathway is active here.
Class: Metabolism > Amino acid metabolism

Shikimate pathway, phosphoenolpyruvate + erythrose-4P => chorismate (module M00022, complete in this genome):
(1) Phosphoenolpyruvate + D-Erythrose 4-phosphate => 2-Dehydro-3-deoxy-D-arabino-heptonate 7-phosphate. Phosphoenolpyruvate + D-Erythrose 4-phosphate + H2O <=> 2-Dehydro-3-deoxy-D-arabino-heptonate 7-phosphate + Orthophosphate (R01826, EC 2.5.1.54). Catalysed by 3-deoxy-7-phosphoheptulonate synthase: 132176185, DHS1 (132165604), 132177659, 132189286.
(2) 2-Dehydro-3-deoxy-D-arabino-heptonate 7-phosphate => 3-Dehydroquinate. 2-Dehydro-3-deoxy-D-arabino-heptonate 7-phosphate <=> 3-Dehydroquinate + Orthophosphate (R03083, EC 4.2.3.4). Catalysed by 3-dehydroquinate synthase: 132170429.
(3) 3-Dehydroquinate <=> 3-Dehydroshikimate. 3-Dehydroquinate <=> 3-Dehydroshikimate + H2O (R03084, EC 4.2.1.10). Catalysed by 3-dehydroquinate dehydratase / shikimate dehydrogenase: 132170783, 132170873, 132171076, 132171264, 132171367, 132182933, 132171721.
(4) 3-Dehydroshikimate <=> Shikimate. Shikimate + NADP+ <=> 3-Dehydroshikimate + NADPH + H+ (R02413, EC 1.1.1.25). Catalysed by 3-dehydroquinate dehydratase / shikimate dehydrogenase: 132170783, 132170873, 132171076, 132171264, 132171367, 132182933, 132171721.
(5) Shikimate => Shikimate 3-phosphate. ATP + Shikimate <=> ADP + Shikimate 3-phosphate (R02412, EC 2.7.1.71). Catalysed by shikimate kinase: SK1 (132165522), 132184593.
(6) Shikimate 3-phosphate <=> 5-O-(1-Carboxyvinyl)-3-phosphoshikimate. Phosphoenolpyruvate + Shikimate 3-phosphate <=> Orthophosphate + 5-O-(1-Carboxyvinyl)-3-phosphoshikimate (R03460, EC 2.5.1.19). Catalysed by 3-phosphoshikimate 1-carboxyvinyltransferase: 132187198.
(7) 5-O-(1-Carboxyvinyl)-3-phosphoshikimate => Chorismate. 5-O-(1-Carboxyvinyl)-3-phosphoshikimate <=> Chorismate + Orthophosphate (R01714, EC 4.2.3.5). Catalysed by chorismate synthase: EMB1144 (132188389).

Tryptophan biosynthesis, chorismate => tryptophan (module M00023, complete in this genome):
(1) Chorismate => Anthranilate. Chorismate + Ammonia <=> Anthranilate + Pyruvate + H2O (R00985, EC 4.1.3.27). Catalysed by anthranilate synthase component I: 132164224, ASA1 (132186769); anthranilate synthase component II: 132177774. Alternatively: Chorismate + L-Glutamine <=> Anthranilate + Pyruvate + L-Glutamate (R00986, EC 4.1.3.27). Catalysed by anthranilate synthase component I: 132164224, ASA1; anthranilate synthase component II: 132177774.
(2) Anthranilate <=> N-(5-Phospho-D-ribosyl)anthranilate. N-(5-Phospho-D-ribosyl)anthranilate + Diphosphate <=> Anthranilate + 5-Phospho-alpha-D-ribose 1-diphosphate (R01073, EC 2.4.2.18). Catalysed by anthranilate phosphoribosyltransferase: TRP1 (132174800).
(3) N-(5-Phospho-D-ribosyl)anthranilate <=> 1-(2-Carboxyphenylamino)-1-deoxy-D-ribulose 5-phosphate (R03509, EC 5.3.1.24). Catalysed by phosphoribosylanthranilate isomerase: 132186917.
(4) 1-(2-Carboxyphenylamino)-1-deoxy-D-ribulose 5-phosphate <=> Indoleglycerol phosphate. 1-(2-Carboxyphenylamino)-1-deoxy-D-ribulose 5-phosphate <=> Indoleglycerol phosphate + CO2 + H2O (R03508, EC 4.1.1.48). Catalysed by indole-3-glycerol phosphate synthase: 132180744.
(5) Indoleglycerol phosphate <=> L-Tryptophan. L-Serine + Indoleglycerol phosphate <=> L-Tryptophan + D-Glyceraldehyde 3-phosphate + H2O (R02722, EC 4.2.1.20). Catalysed by tryptophan synthase alpha chain: TSA1 (132165736); tryptophan synthase beta chain: 132175523, 132168657, 132182902; tryptophan synthase beta chain: TSBTYPE2 (132180962).

Phenylalanine biosynthesis, chorismate => arogenate => phenylalanine (module M00910, complete in this genome):
(1) Chorismate <=> Prephenate (R01715, EC 5.4.99.5). Catalysed by chorismate mutase: CM2 (132190125), CM3 (132179634), CM1 (132183206).
(2) Prephenate => L-Arogenate. Oxaloacetate + L-Arogenate <=> L-Aspartate + Prephenate (R01731, EC 2.6.1.78). Catalysed by bifunctional aspartate aminotransferase and glutamate/aspartate-prephenate aminotransferase: AAT (132165269). Alternatively: L-Arogenate + 2-Oxoglutarate <=> Prephenate + L-Glutamate (R07276, EC 2.6.1.79). Catalysed by bifunctional aspartate aminotransferase and glutamate/aspartate-prephenate aminotransferase: AAT.
(3) L-Arogenate => L-Phenylalanine. L-Arogenate <=> L-Phenylalanine + H2O + CO2 (R00691, EC 4.2.1.51, 4.2.1.91). Catalysed by arogenate/prephenate dehydratase: 132163447, 132163591, 132164423, 132180813, ADT1 (132171065).

Phenylalanine biosynthesis, chorismate => phenylpyruvate => phenylalanine (module M00024, partly present):
(1) Chorismate <=> Prephenate. Reaction R01715 (CM2, CM3, CM1), as in step 1 of module M00910.
(2) Prephenate => Phenylpyruvate. Prephenate <=> Phenylpyruvate + H2O + CO2 (R01373, EC 4.2.1.51, 4.2.1.91). Catalysed by arogenate/prephenate dehydratase: 132163447, 132163591, 132164423, 132180813, ADT1.
(3) Phenylpyruvate <=> L-Phenylalanine. L-Phenylalanine + 2-Oxoglutarate <=> Phenylpyruvate + L-Glutamate (R00694, EC 2.6.1.1, 2.6.1.5, 2.6.1.9). Catalysed by aspartate aminotransferase, chloroplastic: ASP5 (132190133); tyrosine aminotransferase: TAT7 (132175586), 132180545, 132180547, 132181414, 132181756, 132182777; histidinol-phosphate aminotransferase: 132184293; aspartate aminotransferase, cytoplasmic: ASP3 (132190101); aspartate aminotransferase, mitochondrial: ASP1 (132180990), 132192364, 132161598; bifunctional aspartate aminotransferase and glutamate/aspartate-prephenate aminotransferase: AAT.

Further reactions:
  3-(4-Hydroxyphenyl)pyruvate <=> L-Tyrosine. L-Tyrosine + 2-Oxoglutarate <=> 3-(4-Hydroxyphenyl)pyruvate + L-Glutamate (R00734, EC 2.6.1.1, 2.6.1.5, 2.6.1.9). Catalysed by aspartate aminotransferase, chloroplastic: ASP5; tyrosine aminotransferase: TAT7, 132180545, 132180547, 132181414, 132181756, 132182777; histidinol-phosphate aminotransferase: 132184293; aspartate aminotransferase, cytoplasmic: ASP3; aspartate aminotransferase, mitochondrial: ASP1, 132192364, 132161598; bifunctional aspartate aminotransferase and glutamate/aspartate-prephenate aminotransferase: AAT.
  L-Arogenate => L-Tyrosine. L-Arogenate + NADP+ <=> L-Tyrosine + CO2 + NADPH + H+ (R00733, EC 1.3.1.78). Catalysed by arogenate dehydrogenase (NADP+), plant: 132187311, 132187312, 132165126, 132166651.
  Indoleglycerol phosphate <=> Indole. Indoleglycerol phosphate <=> Indole + D-Glyceraldehyde 3-phosphate (R02340, EC 4.2.1.20). Catalysed by tryptophan synthase alpha chain: TSA1; tryptophan synthase beta chain: 132175523, 132168657, 132182902; tryptophan synthase beta chain: TSBTYPE2.
  Indole => L-Tryptophan. L-Serine + Indole <=> L-Tryptophan + H2O (R00674, EC 4.2.1.20). Catalysed by tryptophan synthase alpha chain: TSA1; tryptophan synthase beta chain: 132175523, 132168657, 132182902; tryptophan synthase beta chain: TSBTYPE2.

Modules complete in this genome:
  Shikimate pathway, phosphoenolpyruvate + erythrose-4P => chorismate (M00022)
  Tryptophan biosynthesis, chorismate => tryptophan (M00023)
  Tyrosine biosynthesis, chorismate => arogenate => tyrosine (M00040)
  Phenylalanine biosynthesis, chorismate => arogenate => phenylalanine (M00910)
